# Cobalamin transport and metabolism - Deinococcus gobiensis
KEGG pathway dgo04980
Organism: Deinococcus gobiensis (Prokaryotes > Bacteria > Deinococcota > Deinococcus)
The steps and any description are KEGG's general ones. This genome's genes are matched to them by orthology.
Class: Organismal Systems > Digestive system

[Interactions and regulation (reference wiring, genes placed by orthology)]
* Key: -> activation, -| inhibition, => induced expression, =| repressed expression, --- binding, -+- dissociation, ..> indirect effect, -/- lost interaction, ... state change.
* DGo_CA1497 [MMAB] -> Cob(II)alamin (binding/association)
* Cobamide coenzyme -> bhbA
* Cobamide coenzyme --- argK/DGo_CA1835 [MMAA]
* argK/DGo_CA1835 [MMAA] --- bhbA

[Genes]
* DGo_CA1497: Cobalamin adenosyltransferase [K00798; EC 2.5.1.17]
* DGo_CA1835: Protein kinase, ArgK family [K07588; EC 3.6.5.-]
* argK (DGo_CA2184): GTPase of G3E family, ArgK-like protein [K07588; EC 3.6.5.-]
* bhbA (DGo_CA1665): Methylmalonyl-CoA mutase [K01847; EC 5.4.99.2]
* metH (DGo_CA2126): 5-methyltetrahydrofolate--homocysteine methyltransferase [K00548; EC 2.1.1.13]
